# Pentose phosphate pathway - Sphingobacterium spiritivorum
KEGG pathway sspi00030
Organism: Sphingobacterium spiritivorum (Prokaryotes > Bacteria > Bacteroidota > Sphingobacterium)
The steps and any description are KEGG's general ones. This genome's genes are matched to them by orthology.
Class: Metabolism > Carbohydrate metabolism

[Pentose phosphate pathway, non-oxidative phase, fructose-6P => ribose-5P (module M00007, complete in this genome)]
1. D-Fructose 6-phosphate + D-Glyceraldehyde 3-phosphate <=> D-Erythrose 4-phosphate + D-Xylulose 5-phosphate (R01067, EC 2.2.1.1). Catalysed by transketolase: I6J01_03280, I6J01_03285.
2. D-Erythrose 4-phosphate + D-Fructose 6-phosphate <=> Sedoheptulose 7-phosphate + D-Glyceraldehyde 3-phosphate. Sedoheptulose 7-phosphate + D-Glyceraldehyde 3-phosphate <=> D-Erythrose 4-phosphate + D-Fructose 6-phosphate (R08575, EC 2.2.1.2). Catalysed by transaldolase: fsa (I6J01_02000).
3. Sedoheptulose 7-phosphate + D-Glyceraldehyde 3-phosphate <=> D-Ribose 5-phosphate + D-Xylulose 5-phosphate (R01641, EC 2.2.1.1). Catalysed by transketolase: I6J01_03280, I6J01_03285.
4. D-Xylulose 5-phosphate <=> D-Ribulose 5-phosphate. D-Ribulose 5-phosphate <=> D-Xylulose 5-phosphate (R01529, EC 5.1.3.1). Catalysed by ribulose-phosphate 3-epimerase: I6J01_20165.
5. D-Ribulose 5-phosphate <=> D-Ribose 5-phosphate. D-Ribose 5-phosphate <=> D-Ribulose 5-phosphate (R01056, EC 5.3.1.6). Catalysed by ribose 5-phosphate isomerase B: rpiB (I6J01_04515).

[Pentose phosphate pathway (Pentose phosphate cycle) (module M00004, partly present)]
1. beta-D-Glucose 6-phosphate => D-Glucono-1,5-lactone 6-phosphate. Reaction R02736 or R10907. No gene is listed for this step.
2. D-Glucono-1,5-lactone 6-phosphate => 6-Phospho-D-gluconate. Reaction R02035. No gene is listed for this step.
3. 6-Phospho-D-gluconate => D-Ribulose 5-phosphate. Reaction R01528 or R10221. No gene is listed for this step.
4. D-Ribulose 5-phosphate <=> D-Xylulose 5-phosphate. Reaction R01529 (I6J01_20165), as in step 4 of module M00007.
5. From the product of step 3: D-Ribulose 5-phosphate <=> D-Ribose 5-phosphate. Reaction R01056 (rpiB), as in step 5 of module M00007.
6. D-Ribose 5-phosphate + D-Xylulose 5-phosphate <=> Sedoheptulose 7-phosphate + D-Glyceraldehyde 3-phosphate. Reaction R01641 (I6J01_03280, I6J01_03285), as in step 3 of module M00007.
7. Sedoheptulose 7-phosphate + D-Glyceraldehyde 3-phosphate <=> D-Erythrose 4-phosphate + D-Fructose 6-phosphate. Reaction R08575 (fsa), as in step 2 of module M00007.
8. D-Erythrose 4-phosphate + D-Xylulose 5-phosphate <=> D-Fructose 6-phosphate + D-Glyceraldehyde 3-phosphate. Reaction R01067 (I6J01_03280, I6J01_03285), as in step 1 of module M00007.
9. D-Fructose 6-phosphate <=> alpha-D-Glucose 6-phosphate. alpha-D-Glucose 6-phosphate <=> D-Fructose 6-phosphate (R13199, EC 5.3.1.9). Catalysed by glucose-6-phosphate isomerase: pgi (I6J01_07285).
10. alpha-D-Glucose 6-phosphate <=> beta-D-Glucose 6-phosphate (R02739, EC 5.3.1.9). Catalysed by glucose-6-phosphate isomerase: pgi.

[Formaldehyde assimilation, ribulose monophosphate pathway (module M00345, partly present)]
1. D-Ribulose 5-phosphate + Formaldehyde <=> D-arabino-Hex-3-ulose 6-phosphate. Reaction R05338. No gene is listed for this step.
2. D-arabino-Hex-3-ulose 6-phosphate <=> D-Fructose 6-phosphate. Reaction R05339. No gene is listed for this step.
3. D-Fructose 6-phosphate => D-Fructose 1,6-bisphosphate. ATP + D-Fructose 6-phosphate <=> ADP + D-Fructose 1,6-bisphosphate (R00756, EC 2.7.1.11). Catalysed by 6-phosphofructokinase 1: pfkA (I6J01_09080), pfkA (I6J01_14460).
4. D-Fructose 1,6-bisphosphate <=> D-Glyceraldehyde 3-phosphate. D-Fructose 1,6-bisphosphate <=> Glycerone phosphate + D-Glyceraldehyde 3-phosphate (R01068, EC 4.1.2.13). Catalysed by fructose-bisphosphate aldolase, class II: fbaA (I6J01_18350); fructose-bisphosphate aldolase, class I: I6J01_18910.

[Further reactions]
2-Dehydro-3-deoxy-6-phospho-D-gluconate <=> D-Glyceraldehyde 3-phosphate + Pyruvate (R05605, EC 4.1.2.14). Catalysed by 2-dehydro-3-deoxyphosphogluconate aldolase / (4S)-4-hydroxy-2-oxoglutarate aldolase: I6J01_04380, I6J01_04595.
D-Ribose 5-phosphate <=> 5-Phospho-alpha-D-ribose 1-diphosphate. ATP + D-Ribose 5-phosphate <=> AMP + 5-Phospho-alpha-D-ribose 1-diphosphate (R01049, EC 2.7.6.1). Catalysed by ribose-phosphate pyrophosphokinase: I6J01_05075.
2-Dehydro-3-deoxy-D-gluconate => 2-Dehydro-3-deoxy-6-phospho-D-gluconate. ATP + 2-Dehydro-3-deoxy-D-gluconate <=> ADP + 2-Dehydro-3-deoxy-6-phospho-D-gluconate (R01541, EC 2.7.1.45). Catalysed by 2-dehydro-3-deoxygluconokinase: I6J01_04375, I6J01_04590.
D-Glyceraldehyde 3-phosphate => 3-Phospho-D-glycerate. D-Glyceraldehyde 3-phosphate + NADP+ + H2O <=> 3-Phospho-D-glycerate + NADPH + H+ (R01058, EC 1.2.1.9). Catalysed by glyceraldehyde-3-phosphate dehydrogenase (NADP+): I6J01_04605.
D-Fructose 1,6-bisphosphate => D-Fructose 6-phosphate. D-Fructose 1,6-bisphosphate + H2O <=> D-Fructose 6-phosphate + Orthophosphate (R00762, EC 3.1.3.11). Catalysed by fructose-1,6-bisphosphatase I: fbp (I6J01_11615).
alpha-D-Glucose 6-phosphate <=> beta-D-Fructose 6-phosphate (R02740, EC 5.3.1.9). Catalysed by glucose-6-phosphate isomerase: pgi.
D-Glucono-1,5-lactone => D-Gluconic acid. D-Glucono-1,5-lactone + H2O <=> D-Gluconic acid (R01519, EC 3.1.1.17). Catalysed by gluconolactonase: I6J01_21590.
alpha-D-Ribose 1-phosphate <=> D-Ribose 5-phosphate (R01057, EC 5.4.2.2). Catalysed by phosphoglucomutase: I6J01_08410.

[Modules complete in this genome]
PRPP biosynthesis, ribose-5P => PRPP (M00005)
Pentose phosphate pathway, non-oxidative phase, fructose-6P => ribose-5P (M00007)
Galacturonate degradation, bacteria, galacturonate => pyruvate + glyceraldehyde-3P (M00631)
